Organism: Coffea canephora
Source: MapMan bin assignment (PLAZA 5.0)

Genes assigned to this bin (2):
- Cc04_g15550
- Cc00_g12110

MapMan bin: Photosynthesis > photophosphorylation > photosystem II > photosynthetic acclimation > thylakoid grana stacking > regulatory factor (RIQ)
Identifier: 1.1.1.5.4.1
Parent bin: Photosynthesis > photophosphorylation > photosystem II > photosynthetic acclimation > thylakoid grana stacking
